Pathway: Citrate cycle (TCA cycle) - Rivularia sp. PCC 7116
KEGG pathway riv00020
Organism: Rivularia sp. PCC 7116 (Prokaryotes > Bacteria > Cyanobacteriota > Rivularia)
The steps and any description are KEGG's general ones. This genome's genes are matched to them by orthology.
Class: Metabolism > Carbohydrate metabolism

The citrate cycle (TCA cycle, Krebs cycle) is an important aerobic pathway for the final steps of the oxidation of carbohydrates and fatty acids. The cycle starts with acetyl-CoA, the activated form of acetate, derived from glycolysis and pyruvate oxidation for carbohydrates and from beta oxidation of fatty acids. The two-carbon acetyl group in acetyl-CoA is transferred to the four-carbon compound of oxaloacetate to form the six-carbon compound of citrate. In a series of reactions two carbons in citrate are oxidized to CO2 and the reaction pathway supplies NADH for use in the oxidative phosphorylation and other metabolic processes. The pathway also supplies important precursor metabolites including 2-oxoglutarate. At the end of the cycle the remaining four-carbon part is transformed back to oxaloacetate. According to the genome sequence data, many organisms seem to lack genes for the full cycle, but contain genes for specific segments.

Citrate cycle, first carbon oxidation, oxaloacetate => 2-oxoglutarate (module M00010, complete in this genome):
Step 1: Oxaloacetate + Acetyl-CoA <=> Citrate. Citrate + CoA <=> Acetyl-CoA + H2O + Oxaloacetate (R00351, EC 2.3.3.1, 2.3.3.5). Catalysed by citrate synthase: Riv7116_6774.
Step 2: Citrate <=> Isocitrate. Citrate <=> cis-Aconitate + H2O (R01325, EC 4.2.1.3). Catalysed by aconitate hydratase 2 / 2-methylisocitrate dehydratase: Riv7116_0737. Then: Isocitrate <=> cis-Aconitate + H2O (R01900, EC 4.2.1.3). Catalysed by aconitate hydratase 2 / 2-methylisocitrate dehydratase: Riv7116_0737. Alternatively: Citrate <=> Isocitrate (R01324, EC 4.2.1.3). Catalysed by aconitate hydratase 2 / 2-methylisocitrate dehydratase: Riv7116_0737.
Step 3: Isocitrate => 2-Oxoglutarate. Isocitrate + NADP+ <=> Oxalosuccinate + NADPH + H+ (R01899, EC 1.1.1.42). Catalysed by isocitrate dehydrogenase: Riv7116_6547. Then: Oxalosuccinate <=> 2-Oxoglutarate + CO2 (R00268, EC 1.1.1.42). Catalysed by isocitrate dehydrogenase: Riv7116_6547. Alternatively: Isocitrate + NADP+ <=> 2-Oxoglutarate + CO2 + NADPH + H+ (R00267, EC 1.1.1.42). Catalysed by isocitrate dehydrogenase: Riv7116_6547.

Pyruvate oxidation, pyruvate => acetyl-CoA (module M00307, complete in this genome):
Step 1: Pyruvate + Thiamin diphosphate => 2-(alpha-Hydroxyethyl)thiamine diphosphate. Pyruvate + Thiamin diphosphate <=> 2-(alpha-Hydroxyethyl)thiamine diphosphate + CO2 (R00014, EC 1.2.4.1). Catalysed by pyruvate dehydrogenase E1 component subunit alpha: Riv7116_0441; pyruvate dehydrogenase E1 component subunit beta: Riv7116_1613.
Step 2: 2-(alpha-Hydroxyethyl)thiamine diphosphate + Enzyme N6-(lipoyl)lysine <=> [Dihydrolipoyllysine-residue acetyltransferase] S-acetyldihydrolipoyllysine + Thiamin diphosphate (R03270, EC 1.2.4.1). Catalysed by pyruvate dehydrogenase E1 component subunit alpha: Riv7116_0441; pyruvate dehydrogenase E1 component subunit beta: Riv7116_1613.
Step 3: [Dihydrolipoyllysine-residue acetyltransferase] S-acetyldihydrolipoyllysine <=> Acetyl-CoA + Enzyme N6-(dihydrolipoyl)lysine. Acetyl-CoA + Enzyme N6-(dihydrolipoyl)lysine <=> CoA + [Dihydrolipoyllysine-residue acetyltransferase] S-acetyldihydrolipoyllysine (R02569, EC 2.3.1.12). Catalysed by pyruvate dehydrogenase E2 component (dihydrolipoyllysine-residue acetyltransferase): Riv7116_2850.
* Alternative to steps 1-3: Pyruvate => Acetyl-CoA. Pyruvate + CoA + NAD+ <=> Acetyl-CoA + CO2 + NADH + H+ (R00209, EC 1.2.1.104). Catalysed by pyruvate dehydrogenase E1 component subunit alpha: Riv7116_0441; pyruvate dehydrogenase E1 component subunit beta: Riv7116_1613; dihydrolipoyl dehydrogenase: Riv7116_4373; pyruvate dehydrogenase E2 component (dihydrolipoyllysine-residue acetyltransferase): Riv7116_2850. Alternatively: 2 Reduced ferredoxin + Acetyl-CoA + CO2 + 2 H+ <=> 2 Oxidized ferredoxin + Pyruvate + CoA (R01196, EC 1.2.7.1). Catalysed by pyruvate-ferredoxin/flavodoxin oxidoreductase: Riv7116_3394. Alternatively: Pyruvate + CoA + Oxidized flavodoxin <=> Acetyl-CoA + CO2 + Reduced flavodoxin (R10866, EC 1.2.8.1). Catalysed by pyruvate-ferredoxin/flavodoxin oxidoreductase: Riv7116_3394.
Step 4: Enzyme N6-(dihydrolipoyl)lysine <=> Enzyme N6-(lipoyl)lysine. Enzyme N6-(dihydrolipoyl)lysine + NAD+ <=> Enzyme N6-(lipoyl)lysine + NADH + H+ (R07618, EC 1.8.1.4). Catalysed by dihydrolipoyl dehydrogenase: Riv7116_4373.

Citrate cycle (TCA cycle, Krebs cycle) (module M00009, partly present):
Step 1: Acetyl-CoA + Oxaloacetate <=> Citrate. Reaction R00351 (Riv7116_6774), as in step 1 of module M00010.
Step 2: Citrate <=> Isocitrate. Reaction R01325 (Riv7116_0737), as in step 2 of module M00010. Then: Reaction R01900 (Riv7116_0737), as in step 2 of module M00010. Alternatively: Reaction R01324 (Riv7116_0737), as in step 2 of module M00010.
Step 3: Isocitrate => 2-Oxoglutarate. Reaction R01899 (Riv7116_6547), as in step 3 of module M00010. Then: Reaction R00268 (Riv7116_6547), as in step 3 of module M00010. Alternatively: Reaction R00267 (Riv7116_6547), as in step 3 of module M00010.
Step 4: 2-Oxoglutarate + Enzyme N6-(lipoyl)lysine => [Dihydrolipoyllysine-residue succinyltransferase] S-succinyldihydrolipoyllysine. Reaction R00621 then R03316 or R01700. No gene is listed for this step.
Step 5: [Dihydrolipoyllysine-residue succinyltransferase] S-succinyldihydrolipoyllysine <=> Succinyl-CoA + Enzyme N6-(dihydrolipoyl)lysine. Reaction R02570. No gene is listed for this step.
Step 6: Enzyme N6-(dihydrolipoyl)lysine <=> Enzyme N6-(lipoyl)lysine. Reaction R07618 (Riv7116_4373), as in step 4 of module M00307.
Step 7: Succinyl-CoA <=> Succinate. ATP + Succinate + CoA <=> ADP + Orthophosphate + Succinyl-CoA (R00405, EC 6.2.1.5). Catalysed by succinyl-CoA synthetase alpha subunit: Riv7116_0436; succinyl-CoA synthetase beta subunit: Riv7116_0437.
Step 8: Succinate <=> Fumarate. Quinone + Succinate <=> Hydroquinone + Fumarate (R02164, EC 1.3.5.1). Catalysed by succinate dehydrogenase flavoprotein subunit: Riv7116_1286; succinate dehydrogenase iron-sulfur subunit: Riv7116_0418; succinate dehydrogenase cytochrome b subunit: Riv7116_3622.
Step 9: Fumarate <=> (S)-Malate. Reaction R01082. No gene is listed for this step.
Step 10: (S)-Malate => Oxaloacetate. Reaction R00342 or R00361. No gene is listed for this step.

Compounds on the reference map, across all species:
Pyruvate; Acetyl-CoA; 2-Oxoglutarate; Oxaloacetate; Succinate; Thiamin diphosphate; Phosphoenolpyruvate; Succinyl-CoA; Fumarate; (S)-Malate; Citrate; Isocitrate; cis-Aconitate; 2-(alpha-Hydroxyethyl)thiamine diphosphate; Oxalosuccinate; 3-Carboxy-1-hydroxypropyl-ThPP; Enzyme N6-(lipoyl)lysine; Enzyme N6-(dihydrolipoyl)lysine; [Dihydrolipoyllysine-residue succinyltransferase] S-succinyldihydrolipoyllysine; [Dihydrolipoyllysine-residue acetyltransferase] S-acetyldihydrolipoyllysine

Modules complete in this genome:
* Citrate cycle, first carbon oxidation, oxaloacetate => 2-oxoglutarate (M00010)
* Pyruvate oxidation, pyruvate => acetyl-CoA (M00307)

Related pathways:
* Glycolysis / Gluconeogenesis; Ascorbate and aldarate metabolism; Fatty acid biosynthesis; Fatty acid degradation; Oxidative phosphorylation; Arginine biosynthesis; Alanine, aspartate and glutamate metabolism; Valine, leucine and isoleucine degradation; Tyrosine metabolism; D-Amino acid metabolism; Glyoxylate and dicarboxylate metabolism
